Tetrahydrofolate interconversion in Kiritimatiella glycovorans

Class: One-carbon metabolism. Proteins placed by automatic annotation (unreviewed entries).

Member: glycine hydroxymethyltransferase (EC 2.1.2.1). Genes: glyA (L21SP4_01852, A0A0G3ELQ0)
  (6R)-5,10-methylene-5,6,7,8-tetrahydrofolate + glycine + H2O = (6S)-5,6,7,8-tetrahydrofolate + L-serine [RHEA:15481]
Member: methylenetetrahydrofolate reductase (NADH) (EC 1.5.1.54); methylenetetrahydrofolate reductase [NAD(P)H] (EC 1.5.1.20). Genes: L21SP4_02431 (A0A0G3EGQ3), metF (L21SP4_02016, A0A0G3EKA6)
  (6S)-5-methyl-5,6,7,8-tetrahydrofolate + NAD(+) = (6R)-5,10-methylene-5,6,7,8-tetrahydrofolate + NADH + H(+) [RHEA:19821]
Member: formate--tetrahydrofolate ligase (EC 6.3.4.3). Genes: fhs (L21SP4_02432, A0A0G3EJN3)
  (6S)-5,6,7,8-tetrahydrofolate + formate + ATP = (6R)-10-formyltetrahydrofolate + ADP + phosphate [RHEA:20221]
Member: methylenetetrahydrofolate dehydrogenase (NADP(+)) (EC 1.5.1.5); methenyltetrahydrofolate cyclohydrolase (EC 3.5.4.9). Genes: folD (L21SP4_01838, A0A0G3EJV7)
  (6R)-5,10-methylene-5,6,7,8-tetrahydrofolate + NADP(+) = (6R)-5,10-methenyltetrahydrofolate + NADPH [RHEA:22812]
  (6R)-5,10-methenyltetrahydrofolate + H2O = (6R)-10-formyltetrahydrofolate + H(+) [RHEA:23700]
